One subsystem of Gut microbiome atlas model msp_0662, a genome-scale metabolic model of bacterium OL-1 (metagenomic species pangenome msp_0662): 19 reactions.
The model file names no subsystems; reactions are grouped by the subsystem or pathway that their identifiers have in BiGG, VMH, KEGG or MetaCyc, so a group may be only a fragment of its pathway.

reaction | equation | compartment | EC | gene rule | PMID
ATP:D-ribose 5-phosphotransferase | ATP + D-Ribose => ADP + ribose-5-phosphate | cytosol | 2.7.1.15 | - | -
ATP:D-ribose-5-phosphate pyrophosphotransferase | ATP + ribose-5-phosphate => AMP + PRPP | cytosol | 2.7.6.1 | - | -
D-Ribose-5-phosphate ketol-isomerase | ribose-5-phosphate <=> D-Ribulose5-phosphate | cytosol | 5.3.1.6 | - | -
6-Phospho-D-gluconate:NADP+ 2-oxidoreductase (decarboxylating) | NADP + 6-Phospho-D-gluconate <=> NADPH + CO2 + D-Ribulose5-phosphate | cytosol | 1.1.1.44 | - | -
D-Ribulose-5-phosphate 3-epimerase | D-Ribulose5-phosphate <=> D-Xylulose5-phosphate | cytosol | 5.1.3.1 | - | -
D-Xylulose 5-phosphate D-glyceraldehyde-3-phosphate-lyase | Phosphate + H+ + D-Xylulose5-phosphate => H2O + Glyceraldehyde3-phosphate + Acetylphosphate | cytosol | 4.1.2.9 | - | -
2-Deoxy-D-ribose-5-phosphate acetaldehyde-lyase | deoxyribose-5-phosphate <=> Acetaldehyde + Glyceraldehyde3-phosphate | cytosol | 4.1.2.4 | - | -
Sedoheptulose-7-phosphate:D-glyceraldehyde-3-phosphate | Glyceraldehyde3-phosphate + Sedoheptulose7-phosphate => ribose-5-phosphate + D-Xylulose5-phosphate | cytosol | 2.2.1.1 | - | -
D-Ribose 1,5-phosphomutase | Ribose 1-phosphate <=> ribose-5-phosphate | cytosol | 5.4.2.2, 5.4.2.7 | - | -
Sedoheptulose-7-phosphate:D-glyceraldehyde-3-phosphate | Glyceraldehyde3-phosphate + Sedoheptulose7-phosphate <=> D-fructose-6-phosphate + D-Erythrose4-phosphate | cytosol | 2.2.1.2 | - | -
2-dehydro-3-deoxy-D-gluconate-6-phosphate | 2-Keto-3-deoxy-6-phosphogluconate <=> Pyruvate + Glyceraldehyde3-phosphate | cytosol | 4.1.2.14 | - | -
beta-D-Glucose:NAD+ 1-oxoreductase | NAD + beta-D-Glucose <=> NADH + H+ + Gluconolactone | cytosol | 1.1.1.47 | - | -
beta-D-Glucose:NADP+ 1-oxoreductase | NADP + beta-D-Glucose <=> NADPH + H+ + Gluconolactone | cytosol | 1.1.1.47 | - | -
ATP:2-dehydro-3-deoxy-D-gluconate 6-phosphotransferase | ATP + 2-keto-3-deoxygluconate => ADP + 2-Keto-3-deoxy-6-phosphogluconate | cytosol | 2.7.1.45 | - | -
ATP:D-Gluconate 6-phosphotransferase | ATP + GLCN => ADP + 6-Phospho-D-gluconate | cytosol | 2.7.1.12 | - | -
6-Phospho-D-glucono-1,5-lactone lactonohydrolase | H2O + 6-phospho-D-glucono-1-5-lactone => H+ + 6-Phospho-D-gluconate | cytosol | 3.1.1.31 | - | -
2-Deoxy-D-ribose 1-phosphate 1,5-phosphomutase | deoxyribose-1-phosphate <=> deoxyribose-5-phosphate | cytosol | 5.4.2.7 | - | -
Deoxyribokinase | ADP + deoxyribose-5-phosphate <=> ATP + Thyminose | cytosol | 2.7.1.15 | - | -
glycerate kinase | ATP + Glycerate => ADP + 2-Phospho-D-glycerate | cytosol | 2.7.1.31 | - | -

Subsystem: Pentose phosphate pathway